Organism: Piscibacillus halophilus. Proteins placed by automatic annotation (unreviewed entries).

Sub-pathway: S-adenosyl-L-methionine from L-methionine
Step 1 of 1: methionine adenosyltransferase (EC 2.5.1.6). Genes: metK (SAMN05216362_1703, A0A1H9MSI0)
  L-methionine + ATP + H2O = S-adenosyl-L-methionine + phosphate + diphosphate [RHEA:21080]

Pathway: S-adenosyl-L-methionine biosynthesis (amino-acid biosynthesis) in Piscibacillus halophilus.
